# Lipopolysaccharide biosynthesis - Rhizobium tumorigenes
KEGG pathway rtu00540
Organism: Rhizobium tumorigenes (Prokaryotes > Bacteria > Alphaproteobacteria > Rhizobium)
Derived from the reference map by orthology, which does not show that the pathway is active here.
Class: Metabolism > Glycan biosynthesis and metabolism

KDO2-lipid A biosynthesis, Raetz pathway, LpxL-LpxM type (module M00060, partly present)
1. UDP-N-acetyl-alpha-D-glucosamine => UDP-3-O-(3-hydroxytetradecanoyl)-N-acetylglucosamine. (3R)-3-Hydroxytetradecanoyl-[acyl-carrier protein] + UDP-N-acetyl-alpha-D-glucosamine <=> Acyl-carrier protein + UDP-3-O-(3-hydroxytetradecanoyl)-N-acetylglucosamine (R04567, EC 2.3.1.129). Catalysed by UDP-N-acetylglucosamine acyltransferase: lpxA (PR017_06210).
2. UDP-3-O-(3-hydroxytetradecanoyl)-N-acetylglucosamine => UDP-3-O-(3-hydroxytetradecanoyl)-D-glucosamine. UDP-3-O-(3-hydroxytetradecanoyl)-N-acetylglucosamine + H2O <=> UDP-3-O-(3-hydroxytetradecanoyl)-D-glucosamine + Acetate (R04587, EC 3.5.1.108). Catalysed by UDP-3-O-[3-hydroxymyristoyl] N-acetylglucosamine deacetylase: lpxC (PR017_09185).
3. UDP-3-O-(3-hydroxytetradecanoyl)-D-glucosamine => UDP-2,3-bis(3-hydroxytetradecanoyl)glucosamine. UDP-3-O-(3-hydroxytetradecanoyl)-D-glucosamine + (3R)-3-Hydroxytetradecanoyl-[acyl-carrier protein] <=> UDP-2,3-bis(3-hydroxytetradecanoyl)glucosamine + Acyl-carrier protein (R04550, EC 2.3.1.191). Catalysed by UDP-3-O-[3-hydroxymyristoyl] glucosamine N-acyltransferase: lpxD (PR017_06200).
4. UDP-2,3-bis(3-hydroxytetradecanoyl)glucosamine => Lipid X. UDP-2,3-bis(3-hydroxytetradecanoyl)glucosamine + H2O <=> UMP + Lipid X (R04549, EC 3.6.1.54). Catalysed by UDP-2,3-diacylglucosamine hydrolase: PR017_06215.
5. UDP-2,3-bis(3-hydroxytetradecanoyl)glucosamine + Lipid X => Lipid A disaccharide. UDP-2,3-bis(3-hydroxytetradecanoyl)glucosamine + Lipid X <=> UDP + Lipid A disaccharide (R04606, EC 2.4.1.182). Catalysed by lipid-A-disaccharide synthase: lpxB (PR017_06220).
6. Lipid A disaccharide => 2,3,2'3'-Tetrakis(3-hydroxytetradecanoyl)-D-glucosaminyl-1,6-beta-D-glucosamine 1,4'-bisphosphate. ATP + Lipid A disaccharide <=> ADP + 2,3,2'3'-Tetrakis(3-hydroxytetradecanoyl)-D-glucosaminyl-1,6-beta-D-glucosamine 1,4'-bisphosphate (R04657, EC 2.7.1.130). Catalysed by tetraacyldisaccharide 4'-kinase: lpxK (PR017_01910).
7. 2,3,2'3'-Tetrakis(3-hydroxytetradecanoyl)-D-glucosaminyl-1,6-beta-D-glucosamine 1,4'-bisphosphate => 3-Deoxy-D-manno-octulosonyl-lipid IV(A). 2,3,2'3'-Tetrakis(3-hydroxytetradecanoyl)-D-glucosaminyl-1,6-beta-D-glucosamine 1,4'-bisphosphate + CMP-3-deoxy-D-manno-octulosonate <=> 3-Deoxy-D-manno-octulosonyl-lipid IV(A) + CMP (R04658, EC 2.4.99.12). Catalysed by 3-deoxy-D-manno-octulosonic-acid transferase: waaA (PR017_01900).
8. 3-Deoxy-D-manno-octulosonyl-lipid IV(A) => KDO2-lipid IVA. 3-Deoxy-D-manno-octulosonyl-lipid IV(A) + CMP-3-deoxy-D-manno-octulosonate <=> KDO2-lipid IVA + CMP (R05074, EC 2.4.99.13). Catalysed by 3-deoxy-D-manno-octulosonic-acid transferase: waaA.
9. KDO2-lipid IVA => Lauroyl-KDO2-lipid IV(A). Reaction R05146. No gene is listed for this step.
10. Lauroyl-KDO2-lipid IV(A) => KDO2-lipid A. Reaction R05075. No gene is listed for this step.

Further reactions
* Lipid IVB => Deacyl-lipid IVB. Lipid IVB + H2O <=> Deacyl-lipid IVB + (R)-3-Hydroxymyristic acid (R12198, EC 3.1.1.-). Catalysed by lipid A 3-O-deacylase: PR017_07520.
* 2,3,2'3'-Tetrakis(3-hydroxytetradecanoyl)-D-glucosaminyl-1,6-beta-D-glucosamine 1,4'-bisphosphate => Deacyl-lipid IVA. 2,3,2'3'-Tetrakis(3-hydroxytetradecanoyl)-D-glucosaminyl-1,6-beta-D-glucosamine 1,4'-bisphosphate + H2O <=> Deacyl-lipid IVA + (R)-3-Hydroxymyristic acid (R12199, EC 3.1.1.-). Catalysed by lipid A 3-O-deacylase: PR017_07520.
* 3-Deoxy-D-manno-octulosonyl-lipid IV(A) + CMP-3-deoxy-D-manno-octulosonate <=> Di[3-deoxy-D-manno-octulosonyl]-lipid IV(A) + CMP (R06285, EC 2.4.99.13). Catalysed by 3-deoxy-D-manno-octulosonic-acid transferase: waaA.

Other genes on the map
* PR017_08495: lipid
* PR017_06030: phosphoethanolamine--lipid
* PR017_27190: phosphoethanolamine--lipid
